NAD(+) biosynthesis in Pedobacter westerhofensis

Class: Cofactor biosynthesis. Proteins placed by automatic annotation (unreviewed entries).

Sub-pathway: iminoaspartate from L-aspartate (oxidase route)
Step 1 of 1: L-aspartate oxidase (EC 1.4.3.16). Genes: SAMN06265348_106261 (A0A521DVJ0)
  L-aspartate + O2 = iminosuccinate + H2O2 [RHEA:25876]

Sub-pathway: quinolinate from L-kynurenine
Step 2 of 3: kynureninase (EC 3.7.1.3). Genes: kynU (SAMN06265348_11267, A0A521FGG0)
  L-kynurenine + H2O = anthranilate + L-alanine + H(+) [RHEA:16813]
  3-hydroxy-L-kynurenine + H2O = 3-hydroxyanthranilate + L-alanine + H(+) [RHEA:25143]

Sub-pathway: quinolinate from iminoaspartate
Step 1 of 1: quinolinate synthase (EC 2.5.1.72). Genes: nadA (SAMN06265348_106260, A0A521DVM5)
  iminosuccinate + dihydroxyacetone phosphate = quinolinate + phosphate + 2 H2O + H(+) [RHEA:25888]

Sub-pathway: nicotinate D-ribonucleotide from quinolinate
Step 1 of 1: nicotinate-nucleotide diphosphorylase (carboxylating) (EC 2.4.2.19). Genes: SAMN06265348_10925 (A0A521ETM4)
  nicotinate beta-D-ribonucleotide + CO2 + diphosphate = quinolinate + 5-phospho-alpha-D-ribose 1-diphosphate + 2 H(+) [RHEA:12733]

Sub-pathway: deamido-NAD(+) from nicotinate D-ribonucleotide
Step 1 of 1: nicotinate-nucleotide adenylyltransferase (EC 2.7.7.18). Genes: nadD (SAMN06265348_106351, A0A521DY07)
  nicotinate beta-D-ribonucleotide + ATP + H(+) = deamido-NAD(+) + diphosphate [RHEA:22860]

Sub-pathway: NAD(+) from deamido-NAD(+) (L-Gln route)
Step 1 of 1: NAD(+) synthase (glutamine-hydrolyzing) (EC 6.3.5.1). Genes: nadE (SAMN06265348_105387, A0A521DH04)
  deamido-NAD(+) + L-glutamine + ATP + H2O = L-glutamate + AMP + diphosphate + NAD(+) + H(+) [RHEA:24384]
